# Nucleotide metabolism > deoxynucleotides > catabolism > deoxyguanidine triphosphatase (VEN4)

Organism: Lupinus albus
Source: MapMan bin assignment (PLAZA 5.0)

Genes assigned to this bin (3):
- Lalb_Chr02g0160081
- Lalb_Chr02g0160261
- Lalb_Chr05g0228151

Identifier: 6.3.3.3
Parent bin: Nucleotide metabolism > deoxynucleotides > catabolism
